Trehalose biosynthesis in Nonomuraea pusilla

Class: Glycan biosynthesis. Proteins placed by automatic annotation (unreviewed entries).

Member: trehalose-phosphatase (EC 3.1.3.12). Genes: SAMN05660976_00052 (A0A1H7FF24)
  alpha,alpha-trehalose 6-phosphate + H2O = alpha,alpha-trehalose + phosphate [RHEA:23420]
Other members. Genes: SAMN05660976_06973 (A0A1H8EBX3)
